Organism: Companilactobacillus alimentarius DSM 20249, genome GCF_002849895.1 (Bacilli); 2 of 14 orthologous groups of one pathway present.

- GlnS, Glutamyl-tRNA synthetase (COG0008; EC 6.1.1.17): LA20249_RS10995 (WP_057739103.1, 498 aa)
- FldA, Protoporphyrinogen IX dehydrogenase (menaquionone) (COG0716; EC 1.3.5.3): LA20249_RS05715 (WP_057736612.1, 151 aa), LA20249_RS08600 (WP_057738078.1, 223 aa), LA20249_RS08720 (WP_057738027.1, 148 aa), LA20249_RS09190 (WP_057738514.1, 222 aa), LA20249_RS09200 (WP_057738510.1, 192 aa), LA20249_RS09205 (WP_057738508.1, 160 aa), LA20249_RS09465 (WP_057738988.1, 151 aa)
Not found in this genome: HemA (COG0373), HemL (COG0001), HemB (COG0113), HemC (COG0181), HemD (COG1587), HemE (COG0407), HemF (COG0408), HemN (COG0635), HemY (COG1232), HemJ (COG1981), HemH (COG0276), CysG2 (COG1648)

Pathway or system: Heme biosynthesis.
